Organism: Simonsiella muelleri ATCC 29453, genome GCF_002951835.1 (Betaproteobacteria); 16 of 23 orthologous groups of one pathway present.

- AroG1, 3-deoxy-D-arabino-heptulosonate 7-phosphate (DAHP) synthase (COG0722; EC 2.5.1.54): BWP33_RS02990 (WP_002642825.1, 347 aa)
  D-erythrose 4-phosphate + phosphoenolpyruvate + H2O = 7-phospho-2-dehydro-3-deoxy-D-arabino-heptonate + phosphate
- AroB, 3-dehydroquinate synthetase (COG0337; EC 4.2.3.4): BWP33_RS05150 (WP_002642049.1, 361 aa)
  7-phospho-2-dehydro-3-deoxy-D-arabino-heptonate = 3-dehydroquinate + phosphate
- AroQ, 3-dehydroquinate dehydratase (COG0757; EC 4.2.1.10): BWP33_RS06455 (WP_002642598.1, 145 aa)
  3-dehydroquinate = 3-dehydroshikimate + H2O
- AroE, Shikimate 5-dehydrogenase (COG0169; EC 1.1.1.25): BWP33_RS01040 (WP_002641223.1, 268 aa)
  shikimate + NADP(+) = 3-dehydroshikimate + NADPH + H(+)
- AroK, Shikimate kinase (COG0703; EC 2.7.1.71): BWP33_RS05155 (WP_040628982.1, 171 aa)
  shikimate + ATP = 3-phosphoshikimate + ADP + H(+)
- AroA, 5-enolpyruvylshikimate-3-phosphate synthase (COG0128; EC 2.5.1.19): BWP33_RS09735 (WP_002641491.1, 431 aa)
  3-phosphoshikimate + phosphoenolpyruvate = 5-O-(1-carboxyvinyl)-3-phosphoshikimate + phosphate
- AroC, Chorismate synthase (COG0082; EC 4.2.3.5): BWP33_RS08590 (WP_002642231.1, 364 aa)
  5-O-(1-carboxyvinyl)-3-phosphoshikimate = chorismate + phosphate
- PheA, Chorismate mutase (COG1605; EC 5.4.99.5): BWP33_RS10615 (WP_002641316.1, 359 aa)
  chorismate = prephenate
- PheA2, Prephenate dehydratase (COG0077; EC 4.2.1.51): BWP33_RS10615 (WP_002641316.1, 359 aa)
  prephenate + H(+) = 3-phenylpyruvate + CO2 + H2O
- TyrA, Prephenate dehydrogenase (COG0287; EC 1.3.1.12): BWP33_RS01975 (WP_002641047.1, 288 aa)
  prephenate + NAD(+) = 3-(4-hydroxyphenyl)pyruvate + CO2 + NADH
- TrpE, Anthranilate/para-aminobenzoate synthases component I (COG0147): BWP33_RS01010 (WP_002641229.1, 591 aa), BWP33_RS06205 (WP_002643014.1, 495 aa)
- PabA, Anthranilate/para-aminobenzoate synthase component II (glutamine amidotransferase) (COG0512): BWP33_RS04530 (WP_002641742.1, 192 aa)
- TrpD, Anthranilate phosphoribosyltransferase glycosyltransferase domain (COG0547; EC 2.4.2.18): BWP33_RS09885 (WP_002641462.1, 341 aa)
  N-(5-phospho-beta-D-ribosyl)anthranilate + diphosphate = 5-phospho-alpha-D-ribose 1-diphosphate + anthranilate
- TrpF, Phosphoribosylanthranilate isomerase (COG0135; EC 5.3.1.24): BWP33_RS02155 (WP_002641011.1, 206 aa)
  N-(5-phospho-beta-D-ribosyl)anthranilate = 1-(2-carboxyphenylamino)-1-deoxy-D-ribulose 5-phosphate
- TrpA, Tryptophan synthase alpha chain (COG0159; EC 4.2.1.20): BWP33_RS01240 (WP_002641184.1, 262 aa)
  (1S,2R)-1-C-(indol-3-yl)glycerol 3-phosphate + L-serine = D-glyceraldehyde 3-phosphate + L-tryptophan + H2O
- TrpB, Tryptophan synthase beta chain (COG0133; EC 4.2.1.20): BWP33_RS08585 (WP_002642230.1, 403 aa)
  (1S,2R)-1-C-(indol-3-yl)glycerol 3-phosphate + L-serine = D-glyceraldehyde 3-phosphate + L-tryptophan + H2O
Not found in this genome: AroGA (COG2876), AroG2 (COG3200), AroD (COG0710), AroK2 (COG1685), AroH (COG4401), TrpC (COG0134), TrpB2 (COG1350)

Pathway or system: Aromatic amino acid biosynthesis.
